MapMan bin: RNA processing > RNA 3'-end processing > mRNA polyadenylation
Species: Panicum hallii
Database: MapMan bin assignment (PLAZA 5.0)
Identifier: 16.3.1
Parent bin: RNA processing > RNA 3'-end processing
Child terms with annotated genes: RNA processing > RNA 3'-end processing > mRNA polyadenylation > poly(A) RNA polymerase activity (9); RNA processing > RNA 3'-end processing > mRNA polyadenylation > Cleavage and Polyadenylation Specificity Factor (CPSF) complex (11); RNA processing > RNA 3'-end processing > mRNA polyadenylation > Cleavage Stimulatory Factor (CstF) complex (4); RNA processing > RNA 3'-end processing > mRNA polyadenylation > Cleavage Factor I (CF-Im) complex (3); RNA processing > RNA 3'-end processing > mRNA polyadenylation > Cleavage Factor II (CF-IIm) complex (3)

RNA processing > RNA 3'-end processing > mRNA polyadenylation > poly(A) RNA polymerase activity (9):
Pahal.4G112100, Pahal.4G257100, Pahal.2G473200, Pahal.9G488300, Pahal.7G270100, Pahal.2G493300, Pahal.1G403200, Pahal.1G094100, Pahal.9G381100

RNA processing > RNA 3'-end processing > mRNA polyadenylation > Cleavage and Polyadenylation Specificity Factor (CPSF) complex (11):
- Pahal.4G045100
- Pahal.7G028700
- Pahal.2G499900
- Pahal.9G007200
- Pahal.9G242900
- Pahal.9G106700
- Pahal.2G133300
- Pahal.5G195600
- Pahal.3G042800
- Pahal.2G257200
- Pahal.5G018800

RNA processing > RNA 3'-end processing > mRNA polyadenylation > Cleavage Stimulatory Factor (CstF) complex (4):
- Pahal.3G220000
- Pahal.9G083900
- Pahal.5G521600
- Pahal.8G047400

RNA processing > RNA 3'-end processing > mRNA polyadenylation > Cleavage Factor I (CF-Im) complex (3):
- Pahal.6G185500
- Pahal.6G245700
- Pahal.7G342200

RNA processing > RNA 3'-end processing > mRNA polyadenylation > Cleavage Factor II (CF-IIm) complex (3):
- Pahal.1G088100
- Pahal.2G129400
- Pahal.6G057200
